# Amino acid metabolism > biosynthesis > serine family > non-photorespiratory serine

Organism: Oryza alta
Source: MapMan bin assignment (PLAZA 5.0)

Amino acid metabolism > biosynthesis > serine family > non-photorespiratory serine > phosphoglycerate dehydrogenase (7):
GWHGAZTO039902, GWHGAZTO045813, GWHGAZTO095347, GWHGAZTO088673, GWHGAZTO088672, GWHGAZTO048763, GWHGAZTO039901

Amino acid metabolism > biosynthesis > serine family > non-photorespiratory serine > phosphoserine aminotransferase (2):
GWHGAZTO000584, GWHGAZTO022205

Amino acid metabolism > biosynthesis > serine family > non-photorespiratory serine > phosphoserine phosphatase (5):
GWHGAZTO012795, GWHGAZTO015180, GWHGAZTO026162, GWHGAZTO064821, GWHGAZTO067023

Identifier: 4.1.4.1
Parent bin: Amino acid metabolism > biosynthesis > serine family
Child terms with annotated genes: Amino acid metabolism > biosynthesis > serine family > non-photorespiratory serine > phosphoglycerate dehydrogenase (7); Amino acid metabolism > biosynthesis > serine family > non-photorespiratory serine > phosphoserine aminotransferase (2); Amino acid metabolism > biosynthesis > serine family > non-photorespiratory serine > phosphoserine phosphatase (5)
